# Carbohydrate metabolism > gluconeogenesis > pyruvate orthophosphate dikinase activity

Organism: Allium sativum
Source: MapMan bin assignment (PLAZA 5.0)

Carbohydrate metabolism > gluconeogenesis > pyruvate orthophosphate dikinase activity > pyruvate orthophosphate dikinase (1):
- Asa6G02322

Carbohydrate metabolism > gluconeogenesis > pyruvate orthophosphate dikinase activity > regulatory pyruvate orthophosphate dikinase kinase (1):
Asa2G03959

Identifier: 3.10.2
Parent bin: Carbohydrate metabolism > gluconeogenesis
Child terms with annotated genes: Carbohydrate metabolism > gluconeogenesis > pyruvate orthophosphate dikinase activity > pyruvate orthophosphate dikinase (1); Carbohydrate metabolism > gluconeogenesis > pyruvate orthophosphate dikinase activity > regulatory pyruvate orthophosphate dikinase kinase (1)
